# Propanoate metabolism - Streptococcus constellatus subsp. pharyngis C232
KEGG pathway scon00640
Organism: Streptococcus constellatus subsp. pharyngis C232 (Prokaryotes > Bacteria > Bacilli > Streptococcus)
Derived from the reference map by orthology, which does not show that the pathway is active here.
Class: Metabolism > Carbohydrate metabolism

[Reactions]
* Propanoyl phosphate <=> Propanoyl-CoA. Propanoyl-CoA + Orthophosphate <=> Propanoyl phosphate + CoA (R00921, EC 2.3.1.8). Catalysed by phosphate acetyltransferase: pta (SCRE_0723).
* 2-Oxobutanoate <=> Propanoyl-CoA. 2-Oxobutanoate + CoA <=> Propanoyl-CoA + Formate (R06987, EC 2.3.1.54). Catalysed by formate C-acetyltransferase: pfl (SCRE_0230).
* Enzyme N6-(dihydrolipoyl)lysine => Enzyme N6-(lipoyl)lysine. Enzyme N6-(dihydrolipoyl)lysine + NAD+ <=> Enzyme N6-(lipoyl)lysine + NADH + H+ (R07618, EC 1.8.1.4). Catalysed by dihydrolipoyl dehydrogenase: acoL (SCRE_0864).
* Propanoate <=> Propanoyl phosphate. ATP + Propanoate <=> ADP + Propanoyl phosphate (R01353, EC 2.7.2.1). Catalysed by acetate kinase: ackA (SCRE_1681).
* Acetyl-CoA => Malonyl-CoA. ATP + Acetyl-CoA + HCO3- <=> ADP + Orthophosphate + Malonyl-CoA (R00742, EC 6.4.1.2). Catalysed by acetyl-CoA carboxylase, biotin carboxylase subunit: accC (SCRE_0304); acetyl-CoA carboxylase carboxyl transferase subunit alpha: accA (SCRE_0306); acetyl-CoA carboxylase carboxyl transferase subunit beta: accD (SCRE_0305); acetyl-CoA carboxylase biotin carboxyl carrier protein: accB (SCRE_0302).
* 2-Hydroxybutanoic acid <=> 2-Oxobutanoate. 2-Hydroxybutanoic acid + NAD+ <=> 2-Oxobutanoate + NADH + H+ (R01000, EC 1.1.1.27). Catalysed by L-lactate dehydrogenase: ldh (SCRE_0890).
* Hydroxyacetone => Propane-1,2-diol. Propane-1,2-diol + NAD+ <=> Hydroxyacetone + NADH + H+ (R10717, EC 1.1.1.6). Catalysed by glycerol dehydrogenase: gldA (SCRE_1316).
* (S)-Lactaldehyde <=> Methylglyoxal. (S)-Lactaldehyde + NAD+ <=> Methylglyoxal + NADH + H+ (R10715, EC 1.1.1.6). Catalysed by glycerol dehydrogenase: gldA.
